A KEGG organism pathway
Organism: Equus caballus (horse) (Eukaryotes > Animals > Mammals > Perissodactyla)
The steps and any description are KEGG's general ones. This genome's genes are matched to them by orthology.

Interactions and regulation (reference wiring, genes placed by orthology)
- Key: -> activation, -| inhibition, => induced expression, =| repressed expression, --- binding, -+- dissociation, ..> indirect effect, -/- lost interaction, ... state change.
- EP300/CREBBP --- HIF1A/EPAS1
- HIF1A/EPAS1 => SLC2A1; VEGFA; TGFB1 group (TGFB1, TGFB2, TGFB3, 111771316 [TGFB2]); PDGFB; TGFA
- EGLN1/EGLN3/EGLN2 -> HIF1A/EPAS1
- ARNT/ARNT2 --- HIF1A/EPAS1
- HGF -> MET
- MET -> GAB1 (phosphorylation)
- MET -> GRB2
- GRB2 -> SOS1/SOS2
- GAB1 -> PIK3CD group (PIK3CD, PIK3CA, PIK3CB, PIK3R3, PIK3R1, PIK3R2); CRK/CRKL; PTPN11/100146191 [PTPN11]; GRB2
- PTPN11/100146191 [PTPN11] ..> MAPK1/MAPK3
- MAPK1/MAPK3 -> ETS1; JUN (phosphorylation)
- CRK/CRKL -> RAPGEF1
- RAPGEF1 -> RAP1A/RAP1B/100049912 [RAP1A]
- PIK3CD group ..> AKT2/AKT3/AKT1
- AKT2/AKT3/AKT1 -| BAD
- BRAF/RAF1/ARAF -> MAP2K1/MAP2K2 (phosphorylation)
- MAP2K1/MAP2K2 -> MAPK1/MAPK3 (phosphorylation)
- RAC1 -> PAK1 group (PAK1, PAK2, PAK3, PAK4, PAK5, PAK6)
- CDC42 -> PAK1 group
- Fumarate -| EGLN1/EGLN3/EGLN2

Genes
- HIF1A (100061166): hypoxia-inducible factor 1-alpha [K08268]
- EPAS1 (100068622): endothelial PAS domain-containing protein 1 isoform X2 [K09095]
- EGLN1 (100060551): egl nine homolog 1 [K09592; EC 1.14.11.29]
- EGLN3 (100056635): egl nine homolog 3 [K09592; EC 1.14.11.29]
- EGLN2 (100064859): egl nine homolog 2 [K09592; EC 1.14.11.29]
- VHL (100058139): von Hippel-Lindau disease tumor suppressor [K03871]
- ELOC (100060902): elongin-C [K03872]
- ELOB (106781563): elongin-B isoform X1 [K03873]
- RBX1 (100055581): E3 ubiquitin-protein ligase RBX1 isoform X1 [K03868; EC 2.3.2.32]
- CUL2 (100054982): cullin-2 [K03870]
- ARNT (100059178): aryl hydrocarbon receptor nuclear translocator isoform X1 [K09097]
- ARNT2 (100067423): aryl hydrocarbon receptor nuclear translocator 2 isoform X1 [K15589]
- EP300 (100055626): histone acetyltransferase p300 isoform X2 [K04498; EC 2.3.1.48]
- CREBBP (100069613): CREB-binding protein isoform X1 [K04498; EC 2.3.1.48]
- SLC2A1 (100034080): solute carrier family 2, facilitated glucose transporter member 1 [K07299]
- VEGFA (100033839): vascular endothelial growth factor A precursor [K05448]
- TGFB1 (100033900): transforming growth factor beta-1 precursor [K13375]
- TGFB2 (100050377): transforming growth factor beta-2 isoform X2 [K13376]
- 111771316: transforming growth factor beta-2-like isoform X1 [K13376]
- TGFB3 (100051765): transforming growth factor beta-3 [K13377]
- PDGFB (100070283): platelet-derived growth factor subunit B isoform X1 [K17386]
- TGFA (100060423): protransforming growth factor alpha isoform X1 [K08774]
- HGF (100049848): hepatocyte growth factor isoform X1 [K05460]
- MET (100056013): hepatocyte growth factor receptor precursor [K05099; EC 2.7.10.1]
- GAB1 (100062924): GRB2-associated-binding protein 1 isoform X2 [K09593]
- PIK3CD (100051623): phosphatidylinositol 4,5-bisphosphate 3-kinase catalytic subunit delta isoform isoform X1 [K00922; EC 2.7.1.153]
- PIK3CA (100058141): phosphatidylinositol 4,5-bisphosphate 3-kinase catalytic subunit alpha isoform isoform X1 [K00922; EC 2.7.1.153]
- PIK3CB (100051753): phosphatidylinositol 4,5-bisphosphate 3-kinase catalytic subunit beta isoform [K00922; EC 2.7.1.153]
- PIK3R3 (100052122): phosphatidylinositol 3-kinase regulatory subunit gamma isoform X1 [K02649]
- PIK3R1 (100050227): phosphatidylinositol 3-kinase regulatory subunit alpha isoform X3 [K02649]
- PIK3R2 (100146348): phosphatidylinositol 3-kinase regulatory subunit beta [K02649]
- AKT2 (100064671): RAC-beta serine/threonine-protein kinase [K04456; EC 2.7.11.1]
- AKT3 (100054961): RAC-gamma serine/threonine-protein kinase isoform X1 [K04456; EC 2.7.11.1]
- AKT1 (100061130): RAC-alpha serine/threonine-protein kinase isoform X1 [K04456; EC 2.7.11.1]
- BAD (100055447): bcl2-associated agonist of cell death [K02158]
- CRK (100072356): adapter molecule crk isoform X1 [K04438]
- CRKL (100050855): crk-like protein [K04438]
- RAPGEF1 (100069527): rap guanine nucleotide exchange factor 1 isoform X8 [K06277]
- 100049912: Ras-related protein Rap-1A [K04353]
- RAP1A (100058930): ras-related protein Rap-1A [K04353]
- RAP1B (100052025): ras-related protein Rap-1b [K07836]
- PTPN11 (100056857): tyrosine-protein phosphatase non-receptor type 11 isoform X1 [K07293; EC 3.1.3.48]
- 100146191: tyrosine-protein phosphatase non-receptor type 11 isoform X1 [K07293; EC 3.1.3.48]
- GRB2 (100051866): growth factor receptor-bound protein 2 [K04364]
- SOS1 (100053889): son of sevenless homolog 1 isoform X1 [K03099]
- SOS2 (100066282): son of sevenless homolog 2 isoform X1 [K03099]
- HRAS (100055481): GTPase HRas isoform X1 [K02833]
- KRAS (100064473): GTPase KRas isoform X1 [K07827]
- 100051785: LOW QUALITY PROTEIN: GTPase KRas-like [K07827]
- NRAS (100059469): GTPase NRas [K07828]
- ARAF (100061212): serine/threonine-protein kinase A-Raf isoform X2 [K08845; EC 2.7.11.1]
- BRAF (100065760): serine/threonine-protein kinase B-raf isoform X2 [K04365; EC 2.7.11.1]
- RAF1 (100051110): RAF proto-oncogene serine/threonine-protein kinase isoform X1 [K04366; EC 2.7.11.1]
- MAP2K1 (100065996): dual specificity mitogen-activated protein kinase kinase 1 isoform X2 [K04368; EC 2.7.12.2]
- MAP2K2 (100063190): dual specificity mitogen-activated protein kinase kinase 2 [K04369; EC 2.7.12.2]
- MAPK1 (100057701): mitogen-activated protein kinase 1 isoform X2 [K04371; EC 2.7.11.24]
- MAPK3 (100066173): mitogen-activated protein kinase 3 [K04371; EC 2.7.11.24]
- ETS1 (100064559): protein C-ets-1 isoform X2 [K02678]
- JUN (100067469): transcription factor AP-1 [K04448]
- RAC1 (100061732): ras-related C3 botulinum toxin substrate 1 isoform X1 [K04392]
- CDC42 (100058188): cell division control protein 42 homolog [K04393]
- PAK1 (100063217): serine/threonine-protein kinase PAK 1 [K04409; EC 2.7.11.1]
- PAK2 (100060183): serine/threonine-protein kinase PAK 2 [K04410; EC 2.7.11.1]
- PAK3 (100054315): serine/threonine-protein kinase PAK 3 isoform X3 [K05733; EC 2.7.11.1]
- PAK4 (100067000): serine/threonine-protein kinase PAK 4 isoform X1 [K05734; EC 2.7.11.1]
- PAK5 (100051415): serine/threonine-protein kinase PAK 5 [K05736; EC 2.7.11.1]
- PAK6 (100071463): serine/threonine-protein kinase PAK 6 [K05735; EC 2.7.11.1]
- PRCC (100058204): proline-rich protein PRCC isoform X1 [K13105]
- TFE3 (100051983): transcription factor E3 isoform X1 [K09105]
- CDKN1A (100064022): cyclin-dependent kinase inhibitor 1 [K06625]
- FH (100060381): fumarate hydratase, mitochondrial [K01679; EC 4.2.1.2]
- FLCN (100052790): folliculin [K09594]

Compounds on the reference map, across all species
Oxygen; Fumarate; (S)-Malate

This pathway is Renal cell carcinoma - Equus caballus (horse).
KEGG pathway ecb05211
Class: Human Diseases > Cancer: specific types

Renal cell cancer (RCC) accounts for ~3% of human malignancies and its incidence appears to be rising. Although most cases of RCC seem to occur sporadically, an inherited predisposition to renal cancer accounts for 1-4% of cases. RCC is not a single disease, it has several morphological subtypes. Conventional RCC (clear cell RCC) accounts for ~80% of cases, followed by papillary RCC (10-15%), chromophobe RCC (5%), and collecting duct RCC (<1%). Genes potentially involved in sporadic neoplasms of each particular type are VHL, MET, BHD, and FH respectively. In the absence of VHL, hypoxia-inducible factor alpha (HIF-alpha) accumulates, leading to production of several growth factors, including vascular endothelial growth factor and platelet-derived growth factor. Activated MET mediates a number of biological effects including motility, invasion of extracellular matrix, cellular transformation, prevention of apoptosis and metastasis formation. Loss of functional FH leads to accumulation of fumarate in the cell, triggering inhibition of HPH and preventing targeted pVHL-mediated degradation of HIF-alpha. BHD mutations cause the Birt-Hogg-Dube syndrome and its associated chromophobe, hybrid oncocytic, and conventional (clear cell) RCC.

Related pathways
- Citrate cycle (TCA cycle); MAPK signaling pathway; HIF-1 signaling pathway; Ubiquitin mediated proteolysis; TGF-beta signaling pathway; VEGF signaling pathway

References
- Cohen HT and McGovern FJ. Renal-cell carcinoma. N Engl J Med 353:2477-90 (2005) doi:10.1056/NEJMra043172
- Pavlovich CP and Schmidt LS. Searching for the hereditary causes of renal-cell carcinoma. Nat Rev Cancer 4:381-93 (2004) doi:10.1038/nrc1364
- Linehan WM et al. The genetic basis of cancer of the kidney. J Urol 170:2163-72 (2003) doi:10.1097/01.ju.0000096060.92397.ed
- Kim WY and Kaelin WG. Role of VHL gene mutation in human cancer. J Clin Oncol 22:4991-5004 (2004) doi:10.1200/JCO.2004.05.061
- Sudarshan S et al. HIF and fumarate hydratase in renal cancer. Br J Cancer 96:403-7 (2007) doi:10.1038/sj.bjc.6603547
- Sudarshan S et al. Mechanisms of disease: hereditary leiomyomatosis and renal cell cancer--a distinct form of hereditary kidney cancer. Nat Clin Pract Urol 4:104-10 (2007) doi:10.1038/ncpuro0711
- Birchmeier C et al. Met, metastasis, motility and more. Nat Rev Mol Cell Biol 4:915-25 (2003) doi:10.1038/nrm1261
- Muller-Hocker J et al. Overexpression of cyclin D1, D3, and p21 in an infantile renal carcinoma with Xp11.2 TFE3-gene fusion. Pathol Res Pract 204:589-97 (2008) doi:10.1016/j.prp.2008.01.010
- Bodmer D et al. Understanding familial and non-familial renal cell cancer. Hum Mol Genet 11:2489-98 (2002) doi:10.1093/hmg/11.20.2489
- Kauffman EC et al. Molecular genetics and cellular features of TFE3 and TFEB fusion kidney cancers. Nat Rev Urol 11:465-75 (2014) doi:10.1038/nrurol.2014.162
- Skalsky YM et al. PRCC, the commonest TFE3 fusion partner in papillary renal carcinoma is associated with pre-mRNA splicing factors. Oncogene 20:178-87 (2001) doi:10.1038/sj.onc.1204056
- Medendorp K et al. The renal cell carcinoma-associated oncogenic fusion protein PRCCTFE3 provokes p21 WAF1/CIP1-mediated cell cycle delay. Exp Cell Res 315:2399-409 (2009) doi:10.1016/j.yexcr.2009.04.022
